Amino acid metabolism > biosynthesis > aspartate family > aspartate-derived amino acids > lysine > diaminopimelate decarboxylase
Setaria italica, MapMan bin assignment (PLAZA 5.0)

Identifier: 4.1.2.2.3.5
Parent bin: Amino acid metabolism > biosynthesis > aspartate family > aspartate-derived amino acids > lysine

Genes assigned to this bin (1):
- Seita.3G375100
